CoA synthesis in Gemmiger formicilis ERR1203953
Subsystem of AGORA2 Gemmiger formicilis ERR1203953, a genome-scale metabolic model of Gemmiger formicilis ERR1203953, version 2.01. It holds 8 reactions and 8 genes.
Reactions are grouped by the subsystem they have in other AGORA2 strains.

1. acyl-carrier protein synthase (ACPS1), EC 2.7.8.7
   apoprotein + CoA -> acyl carrier protein + H+ + adenosine 3,5-bismonophosphate(4-)  (cytoplasm)
   Genes: ERR1203953.contigs.RAST.CDS.723
   MetaNetX MNXR81542

2. 2 dehydropantoate 2 reductase (DPRr), EC 1.1.1.169
   2-Dehydropantoate + H+ + NADPH <-> NADP+ + (R)-Pantoate  (cytoplasm)
   Genes: ERR1203953.contigs.RAST.CDS.2644 or ERR1203953.contigs.RAST.CDS.973
   MetaNetX MNXR1788

3. Pantothenate Kinase (PNTK), EC 2.7.1.33
   ATP + (R)-Pantothenate -> D-4-Phosphopantothenate + ADP + H+  (cytoplasm)
   Genes: ERR1203953.contigs.RAST.CDS.416 or ERR1203953.contigs.RAST.CDS.2235
   Rhea 16376; KEGG R03018; MetaNetX MNXR103050

4. Phosphopantothenate-Cysteine Ligase (PPNCL3), EC 6.3.2.-, 6.3.2.5
   D-4-Phosphopantothenate + ATP + L-cysteine -> N-((R)-4-Phosphopantothenoyl)-L-cysteine + AMP + H+ + Diphosphate  (cytoplasm)
   Genes: ERR1203953.contigs.RAST.CDS.2236
   Rhea 25159; KEGG R04230; MetaNetX MNXR103120

5. Phosphopantothenoylcysteine Decarboxylase (PPCDC), EC 4.1.1.36
   N-((R)-4-Phosphopantothenoyl)-L-cysteine + H+ -> CO2 + Pantetheine 4-phosphate  (cytoplasm)
   Genes: ERR1203953.contigs.RAST.CDS.2236 and ERR1203953.contigs.RAST.CDS.2236
   Rhea 16796; KEGG R03269; MetaNetX MNXR103098

6. Phosphopantetheine Adenylyltransferase (Ec 2.7.7.3) (PTPAT)
   ATP + H+ + Pantetheine 4-phosphate -> Dephospho-CoA + Diphosphate  (cytoplasm)
   Genes: ERR1203953.contigs.RAST.CDS.2733
   MetaNetX MNXR4514

7. Dephospho Coenzyme A Kinase (DPCOAK), EC 2.7.1.24
   ATP + Dephospho-CoA -> ADP + CoA + H+  (cytoplasm)
   Genes: ERR1203953.contigs.RAST.CDS.2046
   Rhea 18248; KEGG R00130; MetaNetX MNXR97762

8. (R)-4-Phosphopantothenate:L-Cysteine Ligase Ec:6.3.2.5 (r0671)
   D-4-Phosphopantothenate + CTP + L-cysteine -> N-((R)-4-Phosphopantothenoyl)-L-cysteine + CMP + H+ + Diphosphate  (cytoplasm)
   Genes: ERR1203953.contigs.RAST.CDS.2236
   MetaNetX MNXR4400

Genes: ERR1203953.contigs.RAST.CDS.723, ERR1203953.contigs.RAST.CDS.2046, ERR1203953.contigs.RAST.CDS.2644, ERR1203953.contigs.RAST.CDS.973, ERR1203953.contigs.RAST.CDS.416, ERR1203953.contigs.RAST.CDS.2235, ERR1203953.contigs.RAST.CDS.2236, ERR1203953.contigs.RAST.CDS.2733